Glycogen biosynthesis in Drosophila mauritiana

Class: Glycan biosynthesis. Proteins placed by automatic annotation (unreviewed entries).

Member: glycogen(starch) synthase (EC 2.4.1.11). Genes: LOC117143025 (A0A6P8K384)
  [(1->4)-alpha-D-glucosyl](n) + UDP-alpha-D-glucose = [(1->4)-alpha-D-glucosyl](n+1) + UDP + H(+) [RHEA:18549]
Member: UTP--glucose-1-phosphate uridylyltransferase (EC 2.7.7.9). Genes: LOC117140000 (A0A6P8JR49)
  alpha-D-glucose 1-phosphate + UTP + H(+) = UDP-alpha-D-glucose + diphosphate [RHEA:19889]
